A KEGG organism pathway
Organism: Alexandromys fortis (reed vole) (Eukaryotes > Animals > Mammals > Rodents)
Projected from a reference pathway through KEGG orthologs, so not all of it need apply to this organism.

Interactions and regulation (reference wiring, genes placed by orthology)
* Methanearsonous acid inhibits Sdha group (Sdha, Sdhb, Sdhc, Sdhd, 126502707 [SDHB]) and Cox4i2 group (Cox4i2, Cox4i1, Cox5a, Cox5b, Cox6a1, Cox6a2, Cox6b1, Cox6b2, Cox6c, Cox7a1, Cox7a2l, Cox7a2, Cox7b2, Cox7b, Cox7c, Cox8c, Cox8a, 126486612 [COX5B], 126496236 [COX5B], 126491352 [COX5B], 126496085 [COX6A], 126487443 [COX6B], 126496305 [COX6B], 126505161 [COX6B], 126504594 [COX7C], 126491142 [COX7C], 126514755 [COX8], 126498551 [COX8]).
* Dimethylarsinous acid inhibits Sdha group.
* Cadmium inhibits Uqcrfs1 group (Uqcrfs1, Cyc1, Uqcrc1, Uqcrc2, Uqcrh, Uqcrb, Uqcrq, Uqcr10, Uqcr11, 126511799 [QCR7], 126492264 [QCR7], 126491355 [QCR10]).
* Cadmium indirectly represses expression of Sod1.
* DDT indirectly inhibits Sod1.
* Lead inhibits Sod1 and Cat.
* Benzo[a]pyrene activates Ahr.
* Ahr induces expression of 126507531 [CYP1A1] and Cyp1b1.
* 2,3,7,8-Tetrachlorodibenzodioxin activates Ahr.
* 2,2',4,4'-Tetrabromodiphenyl ether indirectly induces expression of the complex of Nox4 + Cyba.
* The complex of Nox4 + Cyba activates Superoxide.
* 4-(N-Nitrosomethylamino)-1-(3-pyridyl)-1-butanone indirectly induces expression of the complex of Cyba + Ncf1 + Ncf2 + Nox1.
* The complex of Cyba + Ncf1 + Ncf2 + Nox1 activates Superoxide.
* Egf activates Egfr.
* Egfr activates Grb2 and Pik3r2 group (Pik3r2, Pik3r1, Pik3r3, Pik3ca, Pik3cb, Pik3cd).
* Grb2 activates Sos1/Sos2.
* Sos1/Sos2 activates Hras/Kras/Nras.
* Hras/Kras/Nras activates Braf/Raf1/Araf and Mapk12 group (Mapk12, Mapk11, Mapk13, Mapk14).
* Braf/Raf1/Araf activates Map2k1/Map2k2 by phosphorylation.
* Map2k1/Map2k2 activates Mapk1/Mapk3 by phosphorylation.
* Mapk1/Mapk3 activates Jun/Fos.
* Mapk12 group activates Jun/Fos.
* Pik3r2 group activates Rac1.
* Pik3r2 group activates Phosphatidylinositol-3,4,5-trisphosphate.
* Rac1 activates the complex of Cyba + Ncf1 + Ncf2 + Nox1.
* Phosphatidylinositol-3,4,5-trisphosphate activates Akt2/Akt3/Akt1 and Pdpk1.
* Akt2/Akt3/Akt1 inhibits Foxo3 and Bad by phosphorylation.
* Pdpk1 activates Akt2/Akt3/Akt1 by phosphorylation.
* Hgf activates Met.
* Met activates Pik3r2 group and Grb2.
* Benzo[a]pyrene indirectly induces expression of the complex of Cyba + Ncf1 + Ncf2 + Nox1.
* Reactive oxygen species inhibits Ptpn1, Ptprj group (Ptprj, Acp1, Ptpn11, 126508770 [ACP1], 126495739 [PTPN11]) and Keap1.
* Reactive oxygen species activates Map3k5, Chuk/Ikbkb/Ikbkg, Pld2/Pld1, Map3k14 and Hif1a.
* Map3k5 activates Map2k4/Map2k7 and Mapk12 group.
* Map2k4/Map2k7 activates Mapk8/Mapk10/Mapk9 by phosphorylation.
* Mapk8/Mapk10/Mapk9 activates Jun/Fos.
* Ptpn1 inhibits Met by dephosphorylation.
* Ptprj group inhibits Src and Ptk2.
* Src activates Abl1/Abl2.
* Src activates Prkcd by phosphorylation.
* Prkcd activates Prkd1/Prkd3/Prkd2 by phosphorylation.
* Prkd1/Prkd3/Prkd2 activates Chuk/Ikbkb/Ikbkg.
* Chuk/Ikbkb/Ikbkg phosphorylates Nfkbia.
* Abl1/Abl2 activates Prkd1/Prkd3/Prkd2 by phosphorylation.
* Map3k14 activates Rela/Nfkb1.
* Pld2/Pld1 activates Prkd1/Prkd3/Prkd2.
* Keap1 inhibits Nfe2l2.
* Nfe2l2 induces expression of Nqo1/126505058 [NQO1], Hmox1 and Akr1a1 group (Akr1a1, 126491502 [AKR1A1], 126501693 [AKR1C1], 126506800 [AKR1C3], 126501679 [AKR1C3], 126501680 [AKR1C3], 126501681 [AKR1C3]).
* The complex of Hif1a + Arnt induces expression of Vegfa.

Genes
* As3mt (126504270): arsenite methyltransferase isoform X1 [K07755; EC 2.1.1.137]
* 126491445: glutathione S-transferase A4 [K00799; EC 2.5.1.18]
* 126491866: glutathione S-transferase Mu 3 isoform X1 [K00799; EC 2.5.1.18]
* 126491867: glutathione S-transferase Mu 6 isoform X1 [K00799; EC 2.5.1.18]
* 126491868: glutathione S-transferase Mu 7 [K00799; EC 2.5.1.18]
* 126491869: glutathione S-transferase Mu 2 [K00799; EC 2.5.1.18]
* 126491870: glutathione S-transferase Mu 2-like [K00799; EC 2.5.1.18]
* Gstm3 (126491889): glutathione S-transferase Mu 3 [K00799; EC 2.5.1.18]
* 126499212: glutathione S-transferase theta-3 [K00799; EC 2.5.1.18]
* 126499222: glutathione S-transferase theta-1 isoform X1 [K00799; EC 2.5.1.18]
* Gstt4 (126499232): glutathione S-transferase theta-4 [K00799; EC 2.5.1.18]
* Mgst2 (126499310): microsomal glutathione S-transferase 2 [K00799; EC 2.5.1.18]
* 126487880: glutathione S-transferase Mu 1 isoform X1 [K00799; EC 2.5.1.18]
* 126487881: glutathione S-transferase Mu 1-like [K00799; EC 2.5.1.18]
* 126487883: glutathione S-transferase Mu 4-like [K00799; EC 2.5.1.18]
* 126487884: glutathione S-transferase Mu 4 [K00799; EC 2.5.1.18]
* 126501513: glutathione S-transferase theta-2-like [K00799; EC 2.5.1.18]
* 126495752: glutathione S-transferase alpha-3 [K00799; EC 2.5.1.18]
* 126489682: glutathione S-transferase-like isoform X1 [K00799; EC 2.5.1.18]
* 126496924: glutathione S-transferase alpha-3-like [K00799; EC 2.5.1.18]
* 126496940: glutathione S-transferase A6 isoform X1 [K00799; EC 2.5.1.18]
* 126496941: glutathione S-transferase A6-like [K00799; EC 2.5.1.18]
* Gsto1 (126503400): glutathione S-transferase omega-1 [K00799; EC 2.5.1.18]
* Mgst1 (126497282): microsomal glutathione S-transferase 1 [K00799; EC 2.5.1.18]
* Gsto2 (126504036): glutathione S-transferase omega-2 [K00799; EC 2.5.1.18]
* 126511192: glutathione S-transferase omega-1-like [K00799; EC 2.5.1.18]
* Mgst3 (126511276): microsomal glutathione S-transferase 3 [K00799; EC 2.5.1.18]
* 126491101: glutathione S-transferase A1 isoform X1 [K00799; EC 2.5.1.18]
* 126491187: glutathione S-transferase A2-like isoform X1 [K00799; EC 2.5.1.18]
* Ndufv1 (126498279): NADH dehydrogenase [ubiquinone] flavoprotein 1, mitochondrial isoform X1 [K03942; EC 7.1.1.2]
* 126507262: LOW QUALITY PROTEIN: NADH dehydrogenase [ubiquinone] flavoprotein 2, mitochondrial-like [K03943; EC 7.1.1.2]
* Ndufv2 (126508279): NADH dehydrogenase [ubiquinone] flavoprotein 2, mitochondrial [K03943; EC 7.1.1.2]
* Ndufv3 (126499007): NADH dehydrogenase [ubiquinone] flavoprotein 3, mitochondrial isoform X1 [K03944]
* Ndufa1 (126488457): NADH dehydrogenase [ubiquinone] 1 alpha subcomplex subunit 1 [K03945]
* Ndufa2 (126493381): NADH dehydrogenase [ubiquinone] 1 alpha subcomplex subunit 2 [K03946]
* Ndufa3 (126493070): NADH dehydrogenase [ubiquinone] 1 alpha subcomplex subunit 3 [K03947]
* 126493187: NADH dehydrogenase [ubiquinone] 1 alpha subcomplex subunit 3-like [K03947]
* 126516031: NADH dehydrogenase [ubiquinone] 1 alpha subcomplex subunit 3-like [K03947]
* 126489705: NADH dehydrogenase [ubiquinone] 1 alpha subcomplex subunit 3-like [K03947]
* 126510209: NADH dehydrogenase [ubiquinone] 1 alpha subcomplex subunit 3-like [K03947]
* 126491846: cytochrome c oxidase subunit NDUFA4-like [K03948]
* Coxfa4l2 (126514784): NADH dehydrogenase [ubiquinone] 1 alpha subcomplex subunit 4-like 2 [K03948]
* 126496415: cytochrome c oxidase subunit NDUFA4-like [K03948]
* 126497317: cytochrome c oxidase subunit NDUFA4-like [K03948]
* Coxfa4 (126503900): cytochrome c oxidase subunit NDUFA4 [K03948]
* 126490692: cytochrome c oxidase subunit NDUFA4-like [K03948]
* 126504632: NADH dehydrogenase [ubiquinone] 1 alpha subcomplex subunit 4-like 2 [K03948]
* 126501288: NADH dehydrogenase [ubiquinone] 1 alpha subcomplex subunit 5-like [K03949]
* 126490155: LOW QUALITY PROTEIN: NADH dehydrogenase [ubiquinone] 1 alpha subcomplex subunit 5-like [K03949]
* Ndufa5 (126503936): NADH dehydrogenase [ubiquinone] 1 alpha subcomplex subunit 5 [K03949]
* Ndufa6 (126515720): NADH dehydrogenase [ubiquinone] 1 alpha subcomplex subunit 6 [K03950]
* Ndufa7 (126494056): NADH dehydrogenase [ubiquinone] 1 alpha subcomplex subunit 7 [K03951]
* Ndufa8 (126491254): NADH dehydrogenase [ubiquinone] 1 alpha subcomplex subunit 8 [K03952]
* Ndufa9 (126488476): NADH dehydrogenase [ubiquinone] 1 alpha subcomplex subunit 9, mitochondrial [K03953]
* Ndufa10 (126514264): NADH dehydrogenase [ubiquinone] 1 alpha subcomplex subunit 10, mitochondrial isoform X1 [K03954]
* 126498075: acyl carrier protein, mitochondrial-like [K03955]
* Ndufab1 (126502390): acyl carrier protein, mitochondrial [K03955]
* Ndufa11 (126490343): NADH dehydrogenase [ubiquinone] 1 alpha subcomplex subunit 11 [K03956]
* Ndufa12 (126503819): NADH dehydrogenase [ubiquinone] 1 alpha subcomplex subunit 12 [K11352]
* Ndufa13 (126494376): NADH dehydrogenase [ubiquinone] 1 alpha subcomplex subunit 13 [K11353]
* Ndufb1 (126507225): NADH dehydrogenase [ubiquinone] 1 beta subcomplex subunit 1 [K03957]
* 126487768: NADH dehydrogenase [ubiquinone] 1 beta subcomplex subunit 2, mitochondrial-like [K03958]
* Ndufb2 (126505152): NADH dehydrogenase [ubiquinone] 1 beta subcomplex subunit 2, mitochondrial [K03958]
* Ndufb3 (126511864): NADH dehydrogenase [ubiquinone] 1 beta subcomplex subunit 3 [K03959]
* Ndufb4 (126505812): NADH dehydrogenase [ubiquinone] 1 beta subcomplex subunit 4 [K03960]
* 126492690: NADH dehydrogenase [ubiquinone] 1 beta subcomplex subunit 4-like [K03960]
* 126494085: NADH dehydrogenase [ubiquinone] 1 beta subcomplex subunit 4-like [K03960]
* Ndufb5 (126499252): NADH dehydrogenase [ubiquinone] 1 beta subcomplex subunit 5, mitochondrial [K03961]
* Ndufb6 (126503634): NADH dehydrogenase [ubiquinone] 1 beta subcomplex subunit 6 isoform X1 [K03962]
* Ndufb7 (126487757): NADH dehydrogenase [ubiquinone] 1 beta subcomplex subunit 7 [K03963]
* Ndufb8 (126503834): NADH dehydrogenase [ubiquinone] 1 beta subcomplex subunit 8, mitochondrial [K03964]
* Ndufb9 (126503423): NADH dehydrogenase [ubiquinone] 1 beta subcomplex subunit 9 [K03965]
* Ndufb10 (126497451): NADH dehydrogenase [ubiquinone] 1 beta subcomplex subunit 10 [K03966]
* 126512001: NADH dehydrogenase [ubiquinone] 1 beta subcomplex subunit 11, mitochondrial-like [K11351]
* Ndufb11 (126512894): NADH dehydrogenase [ubiquinone] 1 beta subcomplex subunit 11, mitochondrial [K11351]
* 126487507: NADH dehydrogenase [ubiquinone] 1 beta subcomplex subunit 11, mitochondrial-like [K11351]
* Ndufs1 (126508872): NADH-ubiquinone oxidoreductase 75 kDa subunit, mitochondrial [K03934; EC 7.1.1.2]
* Ndufs2 (126502202): NADH dehydrogenase [ubiquinone] iron-sulfur protein 2, mitochondrial [K03935; EC 7.1.1.2]
* Ndufs3 (126489754): NADH dehydrogenase [ubiquinone] iron-sulfur protein 3, mitochondrial [K03936; EC 7.1.1.2]
* Ndufs4 (126507973): NADH dehydrogenase [ubiquinone] iron-sulfur protein 4, mitochondrial [K03937]
* Ndufs5 (126513137): NADH dehydrogenase [ubiquinone] iron-sulfur protein 5 [K03938]
* 126501147: LOW QUALITY PROTEIN: NADH dehydrogenase [ubiquinone] iron-sulfur protein 5-like [K03938]
* Ndufs6 (126503799): NADH dehydrogenase [ubiquinone] iron-sulfur protein 6, mitochondrial [K03939]
* Ndufs7 (126489275): NADH dehydrogenase [ubiquinone] iron-sulfur protein 7, mitochondrial [K03940; EC 7.1.1.2]
* Ndufs8 (126498626): NADH dehydrogenase [ubiquinone] iron-sulfur protein 8, mitochondrial [K03941; EC 7.1.1.2]
* 126513396: NADH dehydrogenase [ubiquinone] iron-sulfur protein 8, mitochondrial-like [K03941; EC 7.1.1.2]
* Ndufc1 (126499235): NADH dehydrogenase [ubiquinone] 1 subunit C1, mitochondrial [K03967]
* Ndufc2 (126508996): NADH dehydrogenase [ubiquinone] 1 subunit C2 [K03968]
* Sdha (126503725): succinate dehydrogenase [ubiquinone] flavoprotein subunit, mitochondrial [K00234; EC 1.3.5.1]
* Sdhb (126508843): succinate dehydrogenase [ubiquinone] iron-sulfur subunit, mitochondrial [K00235; EC 1.3.5.1]
* 126502707: succinate dehydrogenase [ubiquinone] iron-sulfur subunit, mitochondrial-like [K00235; EC 1.3.5.1]
* Sdhc (126502136): succinate dehydrogenase cytochrome b560 subunit, mitochondrial isoform X1 [K00236]
* Sdhd (126509992): succinate dehydrogenase [ubiquinone] cytochrome b small subunit, mitochondrial isoform X1 [K00237]
* Uqcrfs1 (126501702): cytochrome b-c1 complex subunit Rieske, mitochondrial [K00411; EC 7.1.1.8]
* Cyc1 (126503410): cytochrome c1, heme protein, mitochondrial [K00413]
* Uqcrc1 (126499948): cytochrome b-c1 complex subunit 1, mitochondrial [K00414]
* Uqcrc2 (126502311): cytochrome b-c1 complex subunit 2, mitochondrial [K00415]
* Uqcrh (126494154): cytochrome b-c1 complex subunit 6, mitochondrial [K00416]
* 126511799: cytochrome b-c1 complex subunit 7-like [K00417]
* 126492264: cytochrome b-c1 complex subunit 7-like [K00417]
* Uqcrb (126513918): cytochrome b-c1 complex subunit 7 [K00417]
* Uqcrq (126510968): cytochrome b-c1 complex subunit 8 [K00418]
* Uqcr10 (126501003): cytochrome b-c1 complex subunit 9 [K00419]
* Uqcr11 (126489287): cytochrome b-c1 complex subunit 10 [K00420]
* 126491355: cytochrome b-c1 complex subunit 10-like [K00420]
* Cox4i2 (126507121): cytochrome c oxidase subunit 4 isoform 2, mitochondrial [K02263]
* Cox4i1 (126515512): cytochrome c oxidase subunit 4 isoform 1, mitochondrial [K02263]
* Cox5a (126507546): cytochrome c oxidase subunit 5A, mitochondrial [K02264]
* 126486612: cytochrome c oxidase subunit 5B, mitochondrial-like [K02265]
* 126496236: cytochrome c oxidase subunit 5B, mitochondrial-like [K02265]
* Cox5b (126496955): cytochrome c oxidase subunit 5B, mitochondrial isoform X1 [K02265]
* 126491352: cytochrome c oxidase subunit 5B, mitochondrial-like [K02265]
* Cox6a1 (126494303): cytochrome c oxidase subunit 6A1, mitochondrial [K02266]
* 126496085: cytochrome c oxidase subunit 6A1, mitochondrial [K02266]
* Cox6a2 (126515979): cytochrome c oxidase subunit 6A2, mitochondrial [K02266]
* Cox6b1 (126486677): cytochrome c oxidase subunit 6B1 [K02267]
* Cox6b2 (126493644): cytochrome c oxidase subunit 6B2 [K02267]
* 126487443: cytochrome c oxidase subunit 6B1-like [K02267]
* 126496305: cytochrome c oxidase subunit 6B1 [K02267]
* 126505161: cytochrome c oxidase subunit 6B1-like [K02267]
* Cox6c (126514379): cytochrome c oxidase subunit 6C-2 [K02268]
* Cox7a1 (126486765): cytochrome c oxidase subunit 7A1, mitochondrial [K02270]
* Cox7a2l (126504082): cytochrome c oxidase subunit 7A-related protein, mitochondrial isoform X1 [K02270]
* Cox7a2 (126491240): cytochrome c oxidase subunit 7A2, mitochondrial [K02270]
* Cox7b2 (126506197): cytochrome c oxidase subunit 7B2, mitochondrial [K02271]
* Cox7b (126493461): cytochrome c oxidase subunit 7B, mitochondrial [K02271]
* Cox7c (126487178): cytochrome c oxidase subunit 7C, mitochondrial [K02272]
* 126504594: cytochrome c oxidase subunit 7C, mitochondrial [K02272]
* 126491142: cytochrome c oxidase subunit 7C, mitochondrial-like [K02272]
* Cox8c (126507173): cytochrome c oxidase subunit 8C, mitochondrial [K02273]
* 126514755: cytochrome c oxidase subunit 8A, mitochondrial [K02273]
* Cox8a (126498347): cytochrome c oxidase subunit 8A, mitochondrial [K02273]
* 126498551: cytochrome c oxidase subunit 8B, mitochondrial-like [K02273]
* Atp5f1a (126507340): ATP synthase subunit alpha, mitochondrial [K02132]
* Atp5f1b (126492030): ATP synthase subunit beta, mitochondrial [K02133; EC 7.1.2.2]
* 126506708: ATP synthase subunit gamma, mitochondrial isoform X1 [K02136]
* Atp5f1d (126489362): ATP synthase subunit delta, mitochondrial [K02134]
* 126499919: ATP synthase subunit epsilon, mitochondrial-like [K02135]
* Atp5f1e (126508081): ATP synthase subunit epsilon, mitochondrial [K02135]
* Atp5pb (126493838): ATP synthase F(0) complex subunit B1, mitochondrial [K02127]
* 126506839: ATP synthase F(0) complex subunit C2, mitochondrial-like [K02128]
* 126513175: ATP synthase F(0) complex subunit C2, mitochondrial-like [K02128]
* Atp5mc3 (126487955): ATP synthase F(0) complex subunit C3, mitochondrial [K02128]
* 126501626: ATP synthase F(0) complex subunit C1, mitochondrial-like [K02128]
* 126489147: ATP synthase F(0) complex subunit C1, mitochondrial-like [K02128]
* 126489195: ATP synthase F(0) complex subunit C1, mitochondrial-like [K02128]
* 126503436: ATP synthase F(0) complex subunit C2, mitochondrial [K02128]
* 126497246: ATP synthase F(0) complex subunit C1, mitochondrial-like [K02128]
* Atp5mc1 (126510508): ATP synthase F(0) complex subunit C1, mitochondrial [K02128]
* Atp5mc2 (126491213): ATP synthase F(0) complex subunit C2, mitochondrial isoform X1 [K02128]
* 126491305: ATP synthase F(0) complex subunit C2, mitochondrial-like [K02128]
* Atp5pd (126500429): ATP synthase subunit d, mitochondrial [K02138]
* Atp5po (126515273): ATP synthase subunit O, mitochondrial [K02137]
* Atp5pf (126499379): ATP synthase-coupling factor 6, mitochondrial [K02131]
* Sod2 (126497614): superoxide dismutase [Mn], mitochondrial [K04564; EC 1.15.1.1]
* Vdac1 (126510981): voltage-dependent anion channel protein 1 [K05862]
* 126509080: voltage-dependent anion channel protein 2 [K15040]
* Vdac2 (126491346): voltage-dependent anion channel protein 2 [K15040]
* Vdac3 (126504450): voltage-dependent anion channel protein 3 [K15041]
* 126498665: solute carrier family 25 (mitochondrial adenine nucleotide translocator), member 4/5/6/31 [K05863]
* Slc25a31 (126499302): solute carrier family 25 (mitochondrial adenine nucleotide translocator), member 4/5/6/31 [K05863]
* Slc25a5 (126488451): solute carrier family 25 (mitochondrial adenine nucleotide translocator), member 4/5/6/31 [K05863]
* Slc25a4 (126504837): solute carrier family 25 (mitochondrial adenine nucleotide translocator), member 4/5/6/31 [K05863]
* Ppif (126499040): peptidyl-prolyl cis-trans isomerase F, mitochondrial [K09565; EC 5.2.1.8]
* Sod1 (126515286): superoxide dismutase [Cu-Zn] [K04565; EC 1.15.1.1]
* Cat (126504612): catalase [K03781; EC 1.11.1.6]
* Slc26a1 (126509630): sulfate anion transporter 1 [K14700]
* Slc26a2 (126511104): sulfate transporter [K14701]
* 126500005: solute carrier family 26 member 6 isoform X1 [K14704]
* Slc26a9 (126505111): solute carrier family 26 member 9 [K14706]
* 126507532: cytochrome P450 1A2-like [K07409; EC 1.14.14.1]
* 126507533: cytochrome P450 1A2-like [K07409; EC 1.14.14.1]
* 126507534: LOW QUALITY PROTEIN: cytochrome P450 1A2-like [K07409; EC 1.14.14.1]
* Cyp2e1 (126498260): cytochrome P450 2E1 [K07415; EC 1.14.14.-]
* 126492527: cytochrome P450 2F2 [K07416; EC 1.14.14.1]
* 126507531: cytochrome P450 1A1 [K07408; EC 1.14.14.1]
* Cyp1b1 (126514555): cytochrome P450 1B1 isoform X1 [K07410; EC 1.14.14.1]
* 126502146: epoxide hydrolase 1 [K01253; EC 3.3.2.9]
* 126502147: epoxide hydrolase 1-like [K01253; EC 3.3.2.9]
* Ephx2 (126507630): bifunctional epoxide hydrolase 2 [K08726; EC 3.3.2.10, 3.1.3.76]
* Ephx3 (126504071): epoxide hydrolase 3 [K22368; EC 3.3.2.10]
* Ephx4 (126509751): epoxide hydrolase 4 [K22369; EC 3.3.-.-]
* 126491502: aldo-keto reductase family 1 member A1-like [K00002; EC 1.1.1.2]
* Akr1a1 (126494143): aldo-keto reductase family 1 member A1 isoform X1 [K00002; EC 1.1.1.2]
* 126501693: aldo-keto reductase family 1 member C21-like [K00212; EC 1.1.1.149, 1.1.1.357, 1.3.1.20]
* 126506800: aldo-keto reductase family 1 member C15-like isoform X1 [K04119; EC 1.1.1.51, 1.1.1.188, 1.1.1.213, 1.1.1.357]
* 126501679: aldo-keto reductase family 1 member C15 [K04119; EC 1.1.1.51, 1.1.1.188, 1.1.1.213, 1.1.1.357]
* 126501680: aldo-keto reductase family 1 member C15-like isoform X1 [K04119; EC 1.1.1.51, 1.1.1.188, 1.1.1.213, 1.1.1.357]
* 126501681: aldo-keto reductase family 1 member C15-like isoform X1 [K04119; EC 1.1.1.51, 1.1.1.188, 1.1.1.213, 1.1.1.357]
* Nqo1 (126502838): NAD(P)H dehydrogenase [quinone] 1 isoform X1 [K00355; EC 1.6.5.2]
* 126505058: NAD(P)H dehydrogenase [quinone] 1 [K00355; EC 1.6.5.2]
* 126513574: carbonyl reductase [NADPH] 1 [K00079; EC 1.1.1.184, 1.1.1.189, 1.1.1.197]
* 126513575: carbonyl reductase [NADPH] 1 [K00079; EC 1.1.1.184, 1.1.1.189, 1.1.1.197]
* 126513576: LOW QUALITY PROTEIN: carbonyl reductase [NADPH] 1-like [K00079; EC 1.1.1.184, 1.1.1.189, 1.1.1.197]
* Ahr (126511515): aryl hydrocarbon receptor [K09093]
* Lpo (126510564): lactoperoxidase [K12550; EC 1.11.1.7]
* Nox4 (126491513): NADPH oxidase 4 isoform X1 [K21423; EC 1.6.3.-]
* Cyba (126515561): cytochrome b-245 light chain [K08009]
* Nox1 (126491541): NADPH oxidase 1 isoform X1 [K08008]
* Ncf1 (126516028): neutrophil cytosol factor 1 [K08011]
* Ncf2 (126497365): neutrophil cytosol factor 2 [K08010]
* Egf (126509286): LOW QUALITY PROTEIN: pro-epidermal growth factor [K04357]
* Egfr (126500934): epidermal growth factor receptor isoform X1 [K04361; EC 2.7.10.1]
* Hgf (126500116): hepatocyte growth factor isoform X1 [K05460]
* Met (126503908): hepatocyte growth factor receptor [K05099; EC 2.7.10.1]
* Grb2 (126500407): growth factor receptor-bound protein 2 [K04364]
* Sos1 (126514526): son of sevenless [K03099]
* Sos2 (126508440): son of sevenless [K03099]
* Hras (126498807): GTPase HRas [K02833]
* Kras (126515221): GTPase KRas isoform X1 [K07827]
* Nras (126510868): GTPase NRas [K07828]
* Araf (126496069): serine/threonine-protein kinase A-Raf [K08845; EC 2.7.11.1]
* Braf (126505149): serine/threonine-protein kinase B-raf isoform X1 [K04365; EC 2.7.11.1]
* Raf1 (126505550): RAF proto-oncogene serine/threonine-protein kinase isoform X1 [K04366; EC 2.7.11.1]
* Map2k1 (126507499): dual specificity mitogen-activated protein kinase kinase 1 isoform X1 [K04368; EC 2.7.12.2]
* Map2k2 (126489299): dual specificity mitogen-activated protein kinase kinase 2 isoform X1 [K04369; EC 2.7.12.2]
* Mapk1 (126489023): mitogen-activated protein kinase 1 [K04371; EC 2.7.11.24]
* Mapk3 (126515955): mitogen-activated protein kinase 3 [K04371; EC 2.7.11.24]
* Map3k5 (126511959): mitogen-activated protein kinase kinase kinase 5 [K04426; EC 2.7.11.25]
* Map2k4 (126513961): dual specificity mitogen-activated protein kinase kinase 4 isoform X1 [K04430; EC 2.7.12.2]
* Map2k7 (126491615): dual specificity mitogen-activated protein kinase kinase 7 isoform X1 [K04431; EC 2.7.12.2]
* Mapk8 (126500615): mitogen-activated protein kinase 8 isoform X1 [K04440; EC 2.7.11.24]
* Mapk10 (126509741): mitogen-activated protein kinase 10 isoform X1 [K04440; EC 2.7.11.24]
* Mapk9 (126511413): mitogen-activated protein kinase 9 isoform X1 [K04440; EC 2.7.11.24]
* Mapk12 (126492719): mitogen-activated protein kinase 12 isoform X1 [K04441; EC 2.7.11.24]
* Mapk11 (126492755): mitogen-activated protein kinase 11 isoform X1 [K04441; EC 2.7.11.24]
* Mapk13 (126501977): mitogen-activated protein kinase 13 isoform X1 [K04441; EC 2.7.11.24]
* Mapk14 (126502008): mitogen-activated protein kinase 14 isoform X1 [K04441; EC 2.7.11.24]
* Jun (126497948): transcription factor Jun [K04448]
* Fos (126515189): protein c-Fos [K04379]
* Pik3r2 (126491758): phosphatidylinositol 3-kinase regulatory subunit beta [K02649]
* Pik3r1 (126512534): phosphatidylinositol 3-kinase regulatory subunit alpha isoform X1 [K02649]
* Pik3r3 (126494148): phosphatidylinositol 3-kinase regulatory subunit gamma [K02649]
* Pik3ca (126499173): phosphatidylinositol 4,5-bisphosphate 3-kinase catalytic subunit alpha isoform [K00922; EC 2.7.1.153]
* Pik3cb (126499912): phosphatidylinositol 4,5-bisphosphate 3-kinase catalytic subunit beta isoform isoform X1 [K00922; EC 2.7.1.153]
* Pik3cd (126508229): phosphatidylinositol 4,5-bisphosphate 3-kinase catalytic subunit delta isoform isoform X1 [K00922; EC 2.7.1.153]
* Rac1 (126489822): ras-related C3 botulinum toxin substrate 1 isoform X1 [K04392]
* Pdpk1 (126514348): 3-phosphoinositide-dependent protein kinase 1 isoform X1 [K06276; EC 2.7.11.1]
* Akt2 (126492538): RAC-beta serine/threonine-protein kinase [K04456; EC 2.7.11.1]
* Akt3 (126502126): RAC-gamma serine/threonine-protein kinase isoform X1 [K04456; EC 2.7.11.1]
* Akt1 (126509082): RAC-alpha serine/threonine-protein kinase [K04456; EC 2.7.11.1]
* Foxo3 (126487590): forkhead box protein O3 [K09408]
* Bad (126498361): Bcl-2-antagonist of cell death [K02158]
* Ptpn1 (126487393): tyrosine-protein phosphatase non-receptor type 1 [K05696; EC 3.1.3.48]
* Chuk (126504083): inhibitor of nuclear factor kappa-B kinase subunit alpha [K04467; EC 2.7.11.10]
* Ikbkb (126504411): inhibitor of nuclear factor kappa-B kinase subunit beta [K07209; EC 2.7.11.10]
* Ikbkg (126490256): inhibitor of nuclear factor kappa-B kinase subunit gamma [K07210]
* Nfkbia (126499590): NF-kappa-B inhibitor alpha [K04734]
* Rela (126498562): transcription factor p65 isoform X1 [K04735]
* Nfkb1 (126502367): nuclear factor NF-kappa-B p105 subunit [K02580]
* Prkcd (126511136): protein kinase C delta type isoform X1 [K06068; EC 2.7.11.13]
* Ptprj (126489758): receptor-type tyrosine-protein phosphatase eta [K05698; EC 3.1.3.48]
* 126508770: low molecular weight phosphotyrosine protein phosphatase-like [K14394; EC 3.1.3.2, 3.1.3.48]
* Acp1 (126491111): low molecular weight phosphotyrosine protein phosphatase isoform X1 [K14394; EC 3.1.3.2, 3.1.3.48]
* 126495739: tyrosine-protein phosphatase non-receptor type 11-like [K07293; EC 3.1.3.48]
* Ptpn11 (126511661): tyrosine-protein phosphatase non-receptor type 11 [K07293; EC 3.1.3.48]
* Src (126507045): proto-oncogene tyrosine-protein kinase Src [K05704; EC 2.7.10.2]
* Abl1 (126509448): tyrosine-protein kinase ABL1 isoform X1 [K06619; EC 2.7.10.2]
* Abl2 (126497347): tyrosine-protein kinase ABL2 isoform X1 [K08887; EC 2.7.10.2]
* Prkd1 (126499606): serine/threonine-protein kinase D1 isoform X1 [K06070; EC 2.7.11.13]
* Prkd3 (126514576): serine/threonine-protein kinase D3 isoform X1 [K06070; EC 2.7.11.13]
* Prkd2 (126494785): serine/threonine-protein kinase D2 [K06070; EC 2.7.11.13]
* Ptk2 (126503359): focal adhesion kinase 1 isoform X1 [K05725; EC 2.7.10.2]
* Pld2 (126514028): phospholipase D2 isoform X1 [K01115; EC 3.1.4.4]
* Pld1 (126501433): phospholipase D1 [K01115; EC 3.1.4.4]
* Map3k14 (126510438): mitogen-activated protein kinase kinase kinase 14 [K04466; EC 2.7.11.25]
* Hif1a (126508397): hypoxia-inducible factor 1-alpha isoform X1 [K08268]
* Arnt (126489970): aryl hydrocarbon receptor nuclear translocator isoform X1 [K09097]
* Vegfa (126488914): vascular endothelial growth factor A isoform X1 [K05448]
* Keap1 (126490522): kelch-like ECH-associated protein 1 isoform X1 [K10456]
* Nfe2l2 (126487111): nuclear factor erythroid 2-related factor 2 isoform X1 [K05638]
* Hmox1 (126489141): heme oxygenase 1 [K00510; EC 1.14.14.18]

Compounds on the reference map, across all species
H2O; NAD+; NADPH; NADP+; Oxygen; S-Adenosyl-L-methionine; S-Adenosyl-L-homocysteine; Iron; Hydrogen peroxide; Glutathione; Copper; Acetaldehyde; Glutathione disulfide; Phenol; Nickel; Ethanol; p-Benzoquinone; Hydroquinone; Superoxide; Estradiol-17beta; Benzene; Cadmium; Benzene oxide; p-Benzosemiquinone; Pentachlorophenol; Benzene-1,2,4-triol; Tetrachlorohydroquinone; N-Hydroxy-4-aminobiphenyl; DDT; 2-Hydroxyestradiol; Semiquinone; Phosphatidylinositol-3,4,5-trisphosphate; Chromium; Arsenic; Lead; Methylarsonate; Methanearsonous acid; Cacodylate; Benzo[a]pyrene; 2,3,7,8-Tetrachlorodibenzodioxin; 4-Aminobiphenyl; 4-Hydroxy-17beta-estradiol; Benzo[a]pyrene-7,8-oxide; Benzo[a]pyrene-7,8-dihydrodiol; 2-Amino-1-methyl-6-phenylimidazo[4,5-b]pyridine; 4-(N-Nitrosomethylamino)-1-(3-pyridyl)-1-butanone; Hydroxyl radical; 2,2',4,4'-Tetrabromodiphenyl ether; Chloranil; Cobalt; Dimethylarsinous acid; 4-Nitrosobiphenyl; Hydronitroxide radical; Benzo[a]pyrene-7,8-diol; Benzo[a]pyrene-7,8-dione; 17beta-Estradiol-2,3-quinone; Reactive oxygen species

Name of this pathway: Chemical carcinogenesis - reactive oxygen species - Alexandromys fortis (reed vole)
KEGG pathway mfot05208
Class: Human Diseases > Cancer: overview

It is well established that cancer is a multi-step process which involves initiation, promotion and progression. Chemical carcinogens can alter any of these processes to induce their carcinogenic effects. In the majority of instances, chemical carcinogens, directly or after xenobiotic metabolism, induce DNA damage and act in a 'genotoxic' manner. There is, however, a group of carcinogens that induce cancer via nongenotoxic mechanisms. The biochemical modes of action for nongenotoxic carcinogens are diverse, one example of which is induction of oxidative stress. Trace metals and organic xenobiotics are typical classes of environmental pollutants with prooxidant effects. Trace metals generate reactive oxygen species (ROS) depending on their ability to lose electrons and catalyze Haber Weiss and Fenton reactions. ROS are also generated due to induction of various cytochrome P450 isoenzymes during detoxification of chemical carcinogens. Increased ROS generation often has been linked to DNA damage that can lead to mutations and may, therefore, play an important role in the initiation and progression of multistage carcinogenesis. Besides causing DNA damage, ROS further induce multiple intracellular signaling pathways, notably NF-kappa B, JNK/SAPK/p38, as well as Erk/MAPK. These signaling routes can lead to transcriptional induction of target genes that could promote proliferation or confer apoptosis resistance to exposed cells.

Related pathways
* Oxidative phosphorylation; Metabolism of xenobiotics by cytochrome P450; MAPK signaling pathway; NF-kappa B signaling pathway; HIF-1 signaling pathway; PI3K-Akt signaling pathway; VEGF signaling pathway; Chemical carcinogenesis - receptor activation; Renal cell carcinoma; Prostate cancer; Bladder cancer; Acute myeloid leukemia; Small cell lung cancer; Non-small cell lung cancer; Breast cancer; Hepatocellular carcinoma
